A KEGG organism pathway
Organism: Charadrius vociferus (killdeer) (Eukaryotes > Animals > Birds > other Neoaves)
The steps and any description are KEGG's general ones. This genome's genes are matched to them by orthology.

[Reactions]
- UDP-alpha-D-galactose + Procollagen 5-hydroxy-L-lysine <=> UDP + 5-(D-Galactosyloxy)-L-lysine-procollagen (R03380, EC 2.4.1.50). Catalysed by collagen beta-1,O-galactosyltransferase: COLGALT2 (104285826).
- UDP-N-acetyl-D-galactosamine + [Protein]-L-serine <=> UDP + Tn antigen (R05907, EC 2.4.1.41). Catalysed by polypeptide N-acetylgalactosaminyltransferase: GALNT11 (104288034), GALNT17 (104289838), GALNT15 (104289895), GALNT2 (104291840), GALNT10 (104293164), GALNT18 (104293169), GALNT14 (104283737), GALNT7 (104283806), GALNTL6 (104283807), GALNT6 (104284136), GALNT4 (104284293), GALNT16 (104285095), GALNT1 (104286806), GALNT13 (104286827), GALNT5 (104286831), GALNT9 (104289223), GALNT12 (104287245), GALNT8 (104294635), GALNT3 (104294911).
- UDP-D-galactose + Tn antigen <=> UDP + Thomsen-Friedenreich antigen (R05908, EC 2.4.1.122). Catalysed by glycoprotein-N-acetylgalactosamine 3-beta-galactosyltransferase: C1GALT1 (104295572); C1GALT1-specific chaperone 1: C1GALT1C1 (104290205).
- Dolichyl phosphate D-mannose + [Protein]-L-serine <=> Dolichyl phosphate + G13027 (R07620, EC 2.4.1.109). Catalysed by dolichyl-phosphate-mannose-protein mannosyltransferase: POMT1 (104292806), POMT2 (104288217).
- UDP-D-xylose + G13051 <=> UDP + G03532 (R09290, EC 2.4.2.42). Catalysed by UDP-D-xylose:beta-D-glucoside alpha-1,3-D-xylosyltransferase: GXYLT1 (104282735), GXYLT2 (104285159).
- GDP-L-fucose + [Protein]-L-serine <=> GDP + G13052 (R09295, EC 2.4.1.221). Catalysed by peptide-O-fucosyltransferase: POFUT2 (104292081), POFUT1 (104293982).
- UDP-N-acetyl-D-glucosamine + G13052 <=> UDP + G13053 (R09296, EC 2.4.1.222). Catalysed by fringe: LFNG (104287706), RFNG (104283128), MFNG (104283642).
- CMP-N-acetylneuraminate + G13054 <=> CMP + G10982 (R09298, EC 2.4.3.1). Catalysed by beta-galactoside alpha-2,6-sialyltransferase (sialyltransferase 1): ST6GAL1 (104282656); beta-galactoside alpha-2,6-sialyltransferase (sialyltransferase 2): ST6GAL2 (104284700).
- UDP-D-galactose + G13053 <=> UDP + G13054 (R09299, EC 2.4.1.-). Catalysed by beta-1,4-galactosyltransferase 1: B4GALT1 (104282639); beta-1,4-galactosyltransferase 2: B4GALT2 (104286287); beta-1,4-galactosyltransferase 3: B4GALT3 (104281897).
- UDP-N-acetyl-D-glucosamine + [Protein]-L-serine <=> UDP + G12573 (R09304, EC 2.4.1.255). Catalysed by protein O-GlcNAc transferase: OGT (104283554); EGF domain-specific O-GlcNAc transferase: EOGT (104285169).
- UDP-D-glucose + [Protein]-L-serine <=> UDP + G13051 (R09315, EC 2.4.1.376). Catalysed by EGF-domain serine glucosyl/xylosyltransferase: POGLUT1 (104290928).
- UDP-D-glucose + G13052 <=> UDP + G10981 (R09316, EC 2.4.1.-). Catalysed by UDP-glucose:O-linked fucose beta-1,3-glucosyltransferase: B3GLCT (104284506).
- UDP-D-xylose + G03532 <=> UDP + G10913 (R12637, EC 2.4.2.62). Catalysed by xylosyl alpha-1,3-xylosyltransferase: XXYLT1 (104285039).

This pathway is Other types of O-glycan biosynthesis - Charadrius vociferus (killdeer).
KEGG pathway cvf00514
Class: Metabolism > Glycan biosynthesis and metabolism
